Amino sugar and nucleotide sugar metabolism - Lancefieldella parvula
KEGG pathway apv00520
Organism: Lancefieldella parvula (Prokaryotes > Bacteria > Actinomycetota > Lancefieldella)
Genes are placed on KEGG's reference pathway by orthology. The organism may not use every step.
Class: Metabolism > Glycan biosynthesis and metabolism

UDP-MurNAc biosynthesis, Fru-6P => UDP-MurNAc (module M00995, complete in this genome)
1. D-Fructose 6-phosphate => D-Glucosamine 6-phosphate. L-Glutamine + D-Fructose 6-phosphate <=> L-Glutamate + D-Glucosamine 6-phosphate (R00768, EC 2.6.1.16). Catalysed by glutamine---fructose-6-phosphate transaminase (isomerizing): Apar_0208.
2. D-Glucosamine 6-phosphate <=> alpha-D-Glucosamine 1-phosphate. alpha-D-Glucosamine 1-phosphate <=> D-Glucosamine 6-phosphate (R02060, EC 5.4.2.10). Catalysed by phosphoglucosamine mutase: Apar_1248.
3. alpha-D-Glucosamine 1-phosphate => N-Acetyl-alpha-D-glucosamine 1-phosphate. Acetyl-CoA + alpha-D-Glucosamine 1-phosphate <=> CoA + N-Acetyl-alpha-D-glucosamine 1-phosphate (R05332, EC 2.3.1.157). Catalysed by bifunctional UDP-N-acetylglucosamine pyrophosphorylase / glucosamine-1-phosphate N-acetyltransferase: Apar_0343.
4. N-Acetyl-alpha-D-glucosamine 1-phosphate => UDP-N-acetyl-alpha-D-glucosamine. UTP + N-Acetyl-alpha-D-glucosamine 1-phosphate <=> Diphosphate + UDP-N-acetyl-alpha-D-glucosamine (R00416, EC 2.7.7.23). Catalysed by bifunctional UDP-N-acetylglucosamine pyrophosphorylase / glucosamine-1-phosphate N-acetyltransferase: Apar_0343.
5. UDP-N-acetyl-alpha-D-glucosamine => UDP-N-acetyl-3-(1-carboxyvinyl)-D-glucosamine. Phosphoenolpyruvate + UDP-N-acetyl-alpha-D-glucosamine <=> UDP-N-acetyl-3-(1-carboxyvinyl)-D-glucosamine + Orthophosphate (R00660, EC 2.5.1.7). Catalysed by UDP-N-acetylglucosamine 1-carboxyvinyltransferase: Apar_1296.
6. UDP-N-acetyl-3-(1-carboxyvinyl)-D-glucosamine => UDP-N-acetylmuramate. UDP-N-acetylmuramate + NAD+ <=> UDP-N-acetyl-3-(1-carboxyvinyl)-D-glucosamine + NADH + H+ (R03191, EC 1.3.1.98). Catalysed by UDP-N-acetylmuramate dehydrogenase: Apar_0355, Apar_0487. Alternatively: UDP-N-acetylmuramate + NADP+ <=> UDP-N-acetyl-3-(1-carboxyvinyl)-D-glucosamine + NADPH + H+ (R03192, EC 1.3.1.98). Catalysed by UDP-N-acetylmuramate dehydrogenase: Apar_0355, Apar_0487.

UDP-Glc biosynthesis, Glc => UDP-Glc (module M00549, complete in this genome)
1. alpha-D-Glucose => alpha-D-Glucose 6-phosphate. ATP + alpha-D-Glucose <=> ADP + alpha-D-Glucose 6-phosphate (R01786, EC 2.7.1.2). Catalysed by glucokinase: Apar_0320, Apar_0928.
2. alpha-D-Glucose 6-phosphate <=> D-Glucose 1-phosphate. D-Glucose 1-phosphate <=> alpha-D-Glucose 6-phosphate (R00959, EC 5.4.2.2). Catalysed by phosphoglucomutase: Apar_1013.
3. D-Glucose 1-phosphate <=> UDP-glucose. UTP + D-Glucose 1-phosphate <=> Diphosphate + UDP-glucose (R00289, EC 2.7.7.9). Catalysed by UTP--glucose-1-phosphate uridylyltransferase: Apar_1293.

UDP-Gal biosynthesis, Gal => UDP-Gal (module M00554, complete in this genome)
1. alpha-D-Galactose => alpha-D-Galactose 1-phosphate. ATP + alpha-D-Galactose <=> ADP + alpha-D-Galactose 1-phosphate (R01092, EC 2.7.1.6). Catalysed by galactokinase: Apar_0819.
2. alpha-D-Galactose 1-phosphate <=> UDP-alpha-D-galactose. UDP-glucose + alpha-D-Galactose 1-phosphate <=> D-Glucose 1-phosphate + UDP-alpha-D-galactose (R00955, EC 2.7.7.12). Catalysed by UDPglucose--hexose-1-phosphate uridylyltransferase: Apar_0820.

UDP-Galf biosynthesis, UDP-Glc => UDP-Galf (module M01004, complete in this genome)
1. UDP-glucose <=> UDP-alpha-D-galactose (R00291, EC 5.1.3.2). Catalysed by UDP-glucose 4-epimerase: Apar_0346.
2. UDP-alpha-D-galactose <=> UDP-alpha-D-galactofuranose (R00505, EC 5.4.99.9). Catalysed by UDP-galactopyranose mutase: Apar_0647.

Further reactions
D-Fructose 6-phosphate <=> D-Mannose 6-phosphate. D-Mannose 6-phosphate <=> D-Fructose 6-phosphate (R00772, EC 5.3.1.8). Catalysed by mannose-6-phosphate isomerase: Apar_0314.
D-Glucosamine 6-phosphate => D-Fructose 6-phosphate. D-Glucosamine 6-phosphate + H2O <=> D-Fructose 6-phosphate + Ammonia (R00765, EC 3.5.99.6). Catalysed by glucosamine-6-phosphate deaminase: Apar_0167.
N-Acetyl-D-mannosamine 6-phosphate <=> N-Acetyl-D-glucosamine 6-phosphate. N-Acetyl-D-glucosamine 6-phosphate <=> N-Acetyl-D-mannosamine 6-phosphate (R02087, EC 5.1.3.9). Catalysed by N-acylglucosamine-6-phosphate 2-epimerase: Apar_0927.
N-Acetyl-D-glucosamine 6-phosphate => D-Glucosamine 6-phosphate. N-Acetyl-D-glucosamine 6-phosphate + H2O <=> D-Glucosamine 6-phosphate + Acetate (R02059, EC 3.5.1.25). Catalysed by N-acetylglucosamine-6-phosphate deacetylase: Apar_1061.
N-Acetyl-D-glucosamine => N-Acetyl-D-glucosamine 6-phosphate. Protein N(pi)-phospho-L-histidine + N-Acetyl-D-glucosamine <=> Protein histidine + N-Acetyl-D-glucosamine 6-phosphate (R05199, EC 2.7.1.193). Catalysed by sugar PTS system EIIA component: Apar_0904, Apar_1077.
N-Acetylmuramic acid 6-phosphate <=> N-Acetyl-D-glucosamine 6-phosphate. (R)-Lactate + N-Acetyl-D-glucosamine 6-phosphate <=> N-Acetylmuramic acid 6-phosphate + H2O (R08555, EC 4.2.1.126). Catalysed by N-acetylmuramic acid 6-phosphate etherase: Apar_1199.
N-Acetylmuramate => N-Acetylmuramic acid 6-phosphate. N-Acetylmuramate + Protein N(pi)-phospho-L-histidine <=> N-Acetylmuramic acid 6-phosphate + Protein histidine (R08559, EC 2.7.1.192). Catalysed by sugar PTS system EIIA component: Apar_0904, Apar_1077.
alpha-D-Glucose 6-phosphate <=> beta-D-Fructose 6-phosphate (R02740, EC 5.3.1.9). Catalysed by glucose-6-phosphate isomerase: Apar_1318.
alpha-D-Glucose 6-phosphate <=> D-Fructose 6-phosphate (R13199, EC 5.3.1.9). Catalysed by glucose-6-phosphate isomerase: Apar_1318.
D-Glucose 1-phosphate <=> ADP-glucose. ATP + D-Glucose 1-phosphate <=> Diphosphate + ADP-glucose (R00948, EC 2.7.7.27). Catalysed by glucose-1-phosphate adenylyltransferase: Apar_1048, Apar_1049.
UDP-L-arabinose <=> UDP-L-arabinofuranose (R09009, EC 5.4.99.9). Catalysed by UDP-galactopyranose mutase: Apar_0647.
D-Mannose => D-Mannose 6-phosphate. Protein N(pi)-phospho-L-histidine + D-Mannose <=> Protein histidine + D-Mannose 6-phosphate (R02630, EC 2.7.1.191). Catalysed by mannose PTS system EIIAB component: Apar_0464; mannose PTS system EIIC component: Apar_0465, Apar_1315; mannose PTS system EIID component: Apar_0466.
D-Glucose => alpha-D-Glucose 6-phosphate. Protein N(pi)-phospho-L-histidine + D-Glucose <=> Protein histidine + alpha-D-Glucose 6-phosphate (R02738, EC 2.7.1.199). Catalysed by sugar PTS system EIIA component: Apar_0904, Apar_1077.

Modules complete in this genome
UDP-Glc biosynthesis, Glc => UDP-Glc (M00549)
UDP-Gal biosynthesis, Gal => UDP-Gal (M00554)
UDP-GlcNAc biosynthesis, prokaryotes, Fru-6P => UDP-GlcNAc (M00909)
UDP-MurNAc biosynthesis, Fru-6P => UDP-MurNAc (M00995)
UDP-Galf biosynthesis, UDP-Glc => UDP-Galf (M01004)
